# Styrene degradation - Vibrio cidicii
KEGG pathway vcid00643
Organism: Vibrio cidicii (Prokaryotes > Bacteria > other Gammaproteobacteria > Vibrio)
The steps and any description are KEGG's general ones. This genome's genes are matched to them by orthology.
Only part of this genome's gene assignments is listed here.
Class: Metabolism > Xenobiotics biodegradation and metabolism

[Reactions]
4-Maleylacetoacetate <=> 4-Fumarylacetoacetate (R03181, EC 5.2.1.2). Catalysed by maleylacetoacetate isomerase: maiA (ACSEYT_08035).
